Non-homologous end-joining - Colossoma macropomum (tambaqui)
KEGG pathway cmao03450
Organism: Colossoma macropomum (tambaqui) (Eukaryotes > Animals > Fishes > Characiformes)
Projected from a reference pathway through KEGG orthologs, so not all of it need apply to this organism.
Class: Genetic Information Processing > Replication and repair

Nonhomologous end joining (NHEJ) eliminates DNA double-strand breaks (DSBs) by direct ligation. NHEJ involves binding of the KU heterodimer to double-stranded DNA ends, recruitment of DNA-PKcs (MRX complex in yeast), processing of ends, and recruitment of the DNA ligase IV (LIG4)-XRCC4 complex, which brings about ligation. A recent study shows that bacteria accomplish NHEJ using just two proteins (Ku and DNA ligase), whereas eukaryotes require many factors. NHEJ repairs DSBs at all stages of the cell cycle, bringing about the ligation of two DNA DSBs without the need for sequence homology, and so is error-prone.

Genes:
- dntt (118810640): DNA nucleotidylexotransferase [K00977; EC 2.7.7.31]
- poll (118801961): DNA polymerase lambda [K03512; EC 2.7.7.7, 4.2.99.-]
- polm (118824462): DNA-directed DNA/RNA polymerase mu isoform X1 [K03513; EC 2.7.7.7]
- zgc:110269 (118797081): probable flap endonuclease 1 homolog [K04799; EC 3.1.-.-]
- fen1 (118804088): flap endonuclease 1 [K04799; EC 3.1.-.-]
- prkdc (118825760): DNA-dependent protein kinase catalytic subunit isoform X1 [K06642; EC 2.7.11.1]
- lig4 (118798288): LOW QUALITY PROTEIN: DNA ligase 4 [K10777; EC 6.5.1.1]
- mre11a (118796933): double-strand break repair protein MRE11 [K10865]
- rad50 (118819838): DNA repair protein RAD50 [K10866; EC 3.6.-.-]
- xrcc6 (118809494): X-ray repair cross-complementing protein 6 [K10884]
- xrcc5 (118807648): X-ray repair cross-complementing protein 5 [K10885]
- xrcc4 (118825221): DNA repair protein XRCC4 isoform X1 [K10886]
- dclre1c (118803247): protein artemis isoform X1 [K10887; EC 3.1.-.-]
- nhej1 (118808080): non-homologous end-joining factor 1 [K10980]
